Glyoxylate cycle in Scandinavium goeteborgense

Class: Carbohydrate metabolism. Proteins placed by automatic annotation (unreviewed entries).

Sub-pathway: (S)-malate from isocitrate
Step 2 of 2: malate synthase (EC 2.3.3.9). Genes: EC847_1423 (A0A4R6DP23)
  glyoxylate + acetyl-CoA + H2O = (S)-malate + CoA + H(+) [RHEA:18181]
